A KEGG organism pathway
Organism: Rhizobium johnstonii (Prokaryotes > Bacteria > Alphaproteobacteria > Rhizobium)
Projected from a reference pathway through KEGG orthologs, so not all of it need apply to this organism.

## Reactions
  Acetyl phosphate <=> Acetate. ATP + Acetate <=> ADP + Acetyl phosphate (R00315, EC 2.7.2.1). Catalysed by acetate kinase: ackA (RL3901), pduW (RL1886).
  L-Glutamate => 2-Oxoglutarate. L-Glutamate + NAD+ + H2O <=> 2-Oxoglutarate + Ammonia + NADH + H+ (R00243, EC 1.4.1.2). Catalysed by glutamate dehydrogenase: gdhB (RL4720).
  Taurine => 5-L-Glutamyl-taurine. (5-L-Glutamyl)-peptide + Taurine <=> Peptide + 5-L-Glutamyl-taurine (R01687, EC 2.3.2.2). Catalysed by gamma-glutamyltranspeptidase / glutathione hydrolase: ggt1 (RL4050), ggt2 (RL4578), pRL120335.
  L-Alanine <=> Pyruvate. L-Alanine + NAD+ + H2O <=> Pyruvate + Ammonia + NADH + H+ (R00396, EC 1.4.1.1). Catalysed by alanine dehydrogenase: aldA (RL1966).

This pathway is Taurine and hypotaurine metabolism - Rhizobium johnstonii.
KEGG pathway rle00430
Class: Metabolism > Metabolism of other amino acids
